One subsystem of AGORA2 Paraprevotella clara YIT 11840, a genome-scale metabolic model of Paraprevotella clara YIT 11840, version 2.01: 13 reactions and 15 genes.
Reactions are grouped by the subsystem they have in other AGORA2 strains.

1. aspartate kinase, irreversible
   L-aspartate + ATP → 4-Phospho-L-aspartate + ADP  (cytoplasm)
   Genes: 762968.3.2506.peg or 762968.3.2846.peg or 762968.3.910.peg

2. aspartate-semialdehyde dehydrogenase, EC 1.2.1.11
   L-Aspartate 4-semialdehyde + NADP+ + phosphate ⇌ 4-Phospho-L-aspartate + H+ + NADPH  (cytoplasm)
   Genes: 762968.3.387_2.peg

3. choline dehydrogenase, EC 1.1.1.-, 1.1.1.1
   Choline + NAD+ → betaine aldehyde + H+ + NADH  (cytoplasm)
   Genes: g.27713.CDS.3384

4. homoserine dehydrogenase (NADH), EC 1.1.1.3
   L-homoserine + NAD+ ⇌ L-Aspartate 4-semialdehyde + H+ + NADH  (cytoplasm)
   Genes: 762968.3.910_1.peg

5. homoserine dehydrogenase (NADPH), EC 1.1.1.3
   L-homoserine + NADP+ ⇌ L-Aspartate 4-semialdehyde + H+ + NADPH  (cytoplasm)
   Genes: 762968.3.910.peg

6. homoserine kinase, EC 2.7.1.39
   ATP + L-homoserine → ADP + H+ + O-phosphonato-L-homoserine(2-)  (cytoplasm)
   Genes: 762968.3.909_7.peg

7. Threonine Synthase, EC 4.2.3.1
   H2O + O-phosphonato-L-homoserine(2-) → phosphate + L-threonine  (cytoplasm)
   Genes: 762968.3.908.peg

8. L-Threonine Deaminase, EC 4.3.1.19
   L-threonine → 2-Oxobutanoate + Ammonium  (cytoplasm)
   Genes: 762968.3.1295_1.peg

9. 3-Phospho-D-glycerateNAD+ 2-oxidoreductase, EC 1.1.1.95
   3-Phospho-D-glycerate + NAD+ ⇌ 3-phosphonatooxypyruvate(3-) + H+ + NADH  (cytoplasm)
   Genes: 762968.3.1257.peg or 762968.3.603.peg

10. Phosphoserine Transaminase, EC 2.6.1.52
   3-phosphonatooxypyruvate(3-) + L-glutamate → 2-Oxoglutarate + O-Phospho-L-serine  (cytoplasm)
   Genes: 762968.3.602_2.peg

11. Phosphoserine Phosphatase (L-Serine), EC 3.1.3.3
   H2O + O-Phospho-L-serine → phosphate + L-serine  (cytoplasm)
   Genes: 762968.3.1311_4.peg

12. Glycine Hydroxymethyltransferase, Reversible, EC 2.1.2.1
   L-serine + 5,6,7,8-Tetrahydrofolate ⇌ Glycine + H2O + 5,10-Methylenetetrahydrofolate  (cytoplasm)
   Genes: 762968.3.3201.peg

13. glycine C-acetyltransferase, EC 2.3.1.29
   Acetyl-CoA + Glycine ⇌ L-2-amino-3-oxobutanoic acid + CoA  (cytoplasm)
   Genes: 762968.3.3246_5.peg

Genes: 762968.3.387_2.peg, 762968.3.2506.peg, 762968.3.2846.peg, 762968.3.910.peg, g.27713.CDS.3384, 762968.3.3201.peg, 762968.3.3246_5.peg, 762968.3.910_1.peg, 762968.3.909_7.peg, 762968.3.1257.peg, 762968.3.603.peg, 762968.3.602_2.peg, 762968.3.1311_4.peg, 762968.3.1295_1.peg, 762968.3.908.peg

Subsystem: Glycine, serine, alanine, and threonine metabolism